Pantothenate/CoA biosynthesis in Candidatus Nitrosacidococcus tergens

Genome GCF_902810445.1 (Gammaproteobacteria); 7 of 13 orthologous groups present.

- PanB, Ketopantoate hydroxymethyltransferase (COG0413; EC 2.1.2.11): NSCAC_RS05550 (WP_197743853.1, 264 aa)
  (6R)-5,10-methylene-5,6,7,8-tetrahydrofolate + 3-methyl-2-oxobutanoate + H2O = 2-dehydropantoate + (6S)-5,6,7,8-tetrahydrofolate
- PanD, Aspartate 1-decarboxylase (COG0853; EC 4.1.1.11): NSCAC_RS05540 (WP_197743851.1, 130 aa)
  L-aspartate + H(+) = beta-alanine + CO2
- GadA, Aspartate 1-decarboxylase (COG0076; EC 4.1.1.11): NSCAC_RS00660 (WP_232085941.1, 476 aa)
  L-aspartate + H(+) = beta-alanine + CO2
- PanC, Pantothenate synthetase (pantoate--beta-alanine ligase, AMP-forming) (COG0414; EC 6.3.2.1): NSCAC_RS05545 (WP_197743852.1, 282 aa)
  (R)-pantoate + beta-alanine + ATP = (R)-pantothenate + AMP + diphosphate + H(+)
- CoaBC, Phosphopantothenoylcysteine synthetase (COG0452; EC 4.1.1.36;EC 6.3.2.5): NSCAC_RS08350 (WP_197744344.1, 401 aa)
  N-[(R)-4-phosphopantothenoyl]-L-cysteine + H(+) = (R)-4'-phosphopantetheine + CO2; (R)-4'-phosphopantothenate + L-cysteine + CTP = N-[(R)-4-phosphopantothenoyl]-L-cysteine + CMP + diphosphate + H(+)
- CoaD, Phosphopantetheine adenylyltransferase (COG0669; EC 2.7.7.3): NSCAC_RS06485 (WP_197744011.1, 162 aa)
  (R)-4'-phosphopantetheine + ATP + H(+) = 3'-dephospho-CoA + diphosphate
- CoaE, Dephospho-CoA kinase (COG0237; EC 2.7.1.24): NSCAC_RS00480 (WP_197744503.1, 217 aa)
  3'-dephospho-CoA + ATP = ADP + CoA + H(+)
Not found in this genome: PanE (COG1893), aPPS (COG1701), CoaA (COG1072), PanK (COG5146), PoK (COG1829), CAB4 (COG1019)
